CTP biosynthesis via de novo pathway in Mycolicibacterium confluentis

Class: Pyrimidine metabolism. Proteins placed by automatic annotation (unreviewed entries).

Sub-pathway: UDP from UMP (UMPK route)
Step 1 of 1: UMP kinase (EC 2.7.4.22). Genes: pyrH (MCNF_29160, A0A7I7XZA2)
  UMP + ATP = UDP + ADP [RHEA:24400]

Sub-pathway: CTP from UDP
Step 2 of 2: CTP synthase (glutamine hydrolyzing) (EC 6.3.4.2). Genes: pyrG (MCNF_19630, A0A7I7XVR7)
  UTP + L-glutamine + ATP + H2O = CTP + L-glutamate + ADP + phosphate + 2 H(+) [RHEA:26426]
  L-glutamine + H2O = L-glutamate + NH4(+) [RHEA:15889]
  UTP + NH4(+) + ATP = CTP + ADP + phosphate + 2 H(+) [RHEA:16597]
